Biosynthesis of various antibiotics - Corynebacterium suranareeae
KEGG pathway csur00998
Organism: Corynebacterium suranareeae (Prokaryotes > Bacteria > Actinomycetota > Corynebacterium)
Derived from the reference map by orthology, which does not show that the pathway is active here.
Class: Metabolism > Biosynthesis of other secondary metabolites

Reactions:
Anthraniloyl-CoA => 2-Methylquinolin-4-ol. Anthraniloyl-CoA + 2 Malonyl-CoA <=> 2-Methylquinolin-4-ol + 3 CO2 + 3 CoA (R12049, EC 2.3.1.-). Catalysed by acyl carrier protein: N24_2316.
O-Phospho-L-serine => N-[(2S)-2-Amino-2-carboxyethyl]-L-glutamate. O-Phospho-L-serine + L-Glutamate <=> N-[(2S)-2-Amino-2-carboxyethyl]-L-glutamate + Orthophosphate (R11705, EC 2.5.1.140). Catalysed by N-(2-amino-2-carboxyethyl)-L-glutamate synthase: N24_2208.
